# Histidine metabolism - Legionella geestiana
KEGG pathway lgt00340
Organism: Legionella geestiana (Prokaryotes > Bacteria > other Gammaproteobacteria > Legionella)
The steps and any description are KEGG's general ones. This genome's genes are matched to them by orthology.
Class: Metabolism > Amino acid metabolism

Histidine degradation, histidine => N-formiminoglutamate => glutamate (module M00045, complete in this genome):
1) L-Histidine => Urocanate. L-Histidine <=> Urocanate + Ammonia (R01168, EC 4.3.1.3). Catalysed by histidine ammonia-lyase: hutH (E4T54_11285).
2) Urocanate => 4-Imidazolone-5-propanoate. 4-Imidazolone-5-propanoate <=> Urocanate + H2O (R02914, EC 4.2.1.49). Catalysed by urocanate hydratase: E4T54_01775.
3) 4-Imidazolone-5-propanoate => N-Formimino-L-glutamate. 4-Imidazolone-5-propanoate + H2O <=> N-Formimino-L-glutamate (R02288, EC 3.5.2.7). Catalysed by imidazolonepropionase: E4T54_10660.
4) N-Formimino-L-glutamate => N-Formyl-L-glutamate. Reaction R02286. No gene is listed for this step.
5) N-Formyl-L-glutamate => L-Glutamate. Reaction R00525. No gene is listed for this step.
* Alternative to steps 4-5: N-Formimino-L-glutamate => L-Glutamate. N-Formimino-L-glutamate + H2O <=> L-Glutamate + Formamide (R02285, EC 3.5.3.8). Catalysed by formiminoglutamase: hutG (E4T54_10650).

Further reactions:
* 3-(Imidazol-4-yl)-2-oxopropyl phosphate <=> L-Histidinol phosphate. L-Histidinol phosphate + 2-Oxoglutarate <=> 3-(Imidazol-4-yl)-2-oxopropyl phosphate + L-Glutamate (R03243, EC 2.6.1.9). Catalysed by histidinol-phosphate aminotransferase: E4T54_11065.
* L-Glutamate + L-Cysteine => gamma-L-Glutamyl-L-cysteine. ATP + L-Glutamate + L-Cysteine <=> ADP + Orthophosphate + gamma-L-Glutamyl-L-cysteine (R00894, EC 6.3.2.2). Catalysed by glutamate---cysteine ligase: gshA (E4T54_00920), E4T54_09350.

Modules complete in this genome:
* Histidine degradation, histidine => N-formiminoglutamate => glutamate (M00045)
